Ywhaz
Organism: Rattus norvegicus (translated from human by orthology)
Identifier: P63102
Protein name: 14-3-3 protein zeta/delta

Regulation collected from pathway and interaction resources:
Raf1 activates Ywhaz [BioGRID, DIP, HINT, HPRD, IntAct, LMPID, Lit-BM-17, PhosphoPoint, SPIKE, Wang; PMID 10611249, 9261098, 7935795, 10887173, 12861023, 14688280, 16306228, 19049963, 20052757, 20679480, 22222486, 22922483, 23808890, 25852190, 32707033, 35271311, 36931259, 37045861, 7559537, 7628630, 7939632, 8085158, 8601312, 9153224, 9632690, 12360521, 11697890, 10620507, 15664191, 16041367, 16093354, 17979178, 17145710]
Akt1 (RAC-alpha serine/threonine-protein kinase) activates Ywhaz [ACSN, HPRD, HPRD-phos, InnateDB, Kinexus, PhosphoPoint, PhosphoSite, SIGNOR, Wang, dbPTM, iPTMnet, phosphoELM; PMID 10722653, 10949026, 11715018, 11756412, 11923280, 15169778, 15808505, 16697215, 17052453, 17680028, 18372248, 18570873, 18636226, 20138985, 20214616, 20398329, 20832730, 9812896, 11956222, 12861023, 15071501, 16376338, 9705322, 12865427, 15883165]
A0A8I6GCP2 inhibits (majority of sources) or activates Ywhaz [HPRD, HPRD-phos, Kinexus, PhosphoPoint, PhosphoSite, SIGNOR, SPIKE, Wang, iPTMnet, phosphoELM; PMID 18077418, 18452278, 18691976, 19415658, 19651622, 20068231, 9360956, 16045749, 17081983, 14613942, 15119949, 12062430]
A0A8I5ZSP3 activates Ywhaz [DOMINO, HINT, HPRD, IntAct, Lit-BM-17, SPIKE, Wang; PMID 16376338, 26496610, 33961781, 35271311, 36931259, 21988832, 17979178, 19766566, 20618440, 20936779]
Mark2 acts on Ywhaz [HINT, HPRD, IntAct, Lit-BM-17, PhosphoPoint, SPIKE; PMID 14676191, 15161933, 15324659, 32707033, 33961781, 35271311, 36931259, 11257119, 16306228, 17145710]
Tp53 (Cellular tumor antigen p53) acts on Ywhaz [ACSN, DOMINO, HINT, HPRD, IntAct, SPIKE; PMID 20066118, 20182602, 20457558, 21340684, 6396087, 16376338, 22653443, 35271311, 9620776, 16713569]
A0A8I6B409 acts on Ywhaz [ACSN, SPIKE; PMID 11796223, 14741051, 15036616, 17593948, 18235236, 19136967, 19608982, 2550447, 15161933]
Calm1 (Calmodulin-1) acts on Ywhaz [ACSN, SPIKE; PMID 11796223, 14741051, 15036616, 17593948, 18235236, 19136967, 19608982, 2550447, 15161933]
Calm2 acts on Ywhaz [ACSN, SPIKE; PMID 11796223, 14741051, 15036616, 17593948, 18235236, 19136967, 19608982, 2550447, 15161933]
Calm2-ps2 acts on Ywhaz [ACSN, SPIKE; PMID 11796223, 14741051, 15036616, 17593948, 18235236, 19136967, 19608982, 2550447, 15161933]
Egfr acts on Ywhaz [DOMINO, HINT, HPRD, IntAct, Lit-BM-17, PhosphoPoint, SPIKE; PMID 15225635, 15657067, 24658140, 25402006, 15389569, 31980649, 19531499, 23956138, 17145710]
Mapk8 inhibits Ywhaz [ACSN, HPRD, HPRD-phos, Kinexus, PhosphoNetworks, PhosphoSite, SIGNOR, SPIKE, dbPTM, iPTMnet, phosphoELM; PMID 15071501, 15696159, 11956222, 7890696, 18559254, 21081103, 25862939, 18985696, 19788416]
Igf1r (Insulin-like growth factor 1 receptor) activates Ywhaz [ACSN, HPRD, PhosphoPoint; PMID 10826997, 12175651, 12444011, 12767520, 16931767, 19030972, 21540285, 9581554]
Pak4 acts on Ywhaz [DOMINO, HINT, HPRD, IntAct, PhosphoPoint, SPIKE; PMID 15324660, 15161933, 17353931, 29100370, 32707033, 33961781, 35271311, 17145710]
Xpo1 acts on Ywhaz [ACSN, HINT, SPIKE; PMID 10611249, 11313479, 11980723, 12529437, 14664696, 18636226, 15161933, 26496610]
Map3k5 acts on Ywhaz [BioGRID, HINT, HPRD, IntAct, LMPID, Lit-BM-17, PhosphoPoint, SPIKE; PMID 10411906, 15023544, 16449798, 25852190, 35271311, 11336675, 17145710]
Prkaca inhibits (majority of sources) or activates Ywhaz [DOMINO, HINT, HPRD, Kinexus, PhosphoPoint, PhosphoSite, SIGNOR, SPIKE, Wang, iPTMnet, phosphoELM; PMID 16376338, 35271311, 12861023, 11956222, 19451227, 29109150]
A0A0G2K8Y1 acts on Ywhaz [CancerCellMap, HINT, HPRD, IntAct, NetPath, PhosphoPoint, SPIKE, Wang; PMID 14743216, 33961781, 35271311, 36931259, 17145710]
A6J2Q3 acts on Ywhaz [HINT, HPRD, PhosphoPoint; PMID 26496610, 32707033, 33961781, 35271311, 9452471]
Bcr (Breakpoint cluster region protein) acts on Ywhaz [HINT, HPRD, Kinexus, PhosphoPoint, PhosphoSite, SIGNOR, iPTMnet, phosphoELM; PMID 35271311, 36931259, 16045749, 7939633, 9360956]
Ywhaq (14-3-3 protein theta) activates Ywhaz [HINT, InnateDB, Wang; PMID 26496610, 33961781, 35271311, 36931259, 21827211]
A0A0G2K2B8 activates Ywhaz [HINT, Wang; PMID 26496610, 33961781, 35271311, 36931259]
Abl1 acts on Ywhaz [HINT, HPRD, IntAct, PhosphoPoint, SPIKE; PMID 15696159, 25852190, 35271311, 17145710]
Cdk16 acts on Ywhaz [HINT, HPRD, IntAct, Lit-BM-17, PhosphoPoint; PMID 12154078, 25852190, 35271311, 9197417]
Mapkapk2 inhibits (majority of sources) or activates Ywhaz [HPRD, HPRD-phos, Kinexus, PhosphoPoint, PhosphoSite, RLIMS-P, SIGNOR, Wang, iPTMnet, phosphoELM; PMID 12861023, 11956222, 16376338, 9705322]
Sdk1 acts on Ywhaz [PhosphoSite; PMID 11956222, 12861023, 16376338, 9705322]
Ywhab (14-3-3 protein beta/alpha) activates Ywhaz [HINT, Wang; PMID 24255178, 26496610, 33961781, 35271311]
Ywhag (14-3-3 protein gamma) activates Ywhaz [HINT, Wang; PMID 26496610, 33961781, 35271311, 36931259]
A6ISX9 activates Ywhaz [HINT, InnateDB, IntAct, SPIKE, Wang; PMID 15161933, 33961781, 23840115]
Prkci (Protein kinase C iota type) acts on Ywhaz [HINT, HPRD, PhosphoPoint, SPIKE; PMID 12893243, 14676191, 17145710]
Sfnl1 activates Ywhaz [HINT, InnateDB, IntAct, SPIKE, Wang; PMID 15161933, 33961781, 23840115]
Stk25 acts on Ywhaz [HPRD, PhosphoPoint, PhosphoSite, REACH, SPIKE, iPTMnet, phosphoELM; PMID 15037601, 21081103, 17145710]
A6J0H7 acts on Ywhaz [HINT, HPRD, Lit-BM-17, PhosphoPoint; PMID 12323073, 12361576]
D4A5V8 inhibits Ywhaz [ACSN, NetworKIN, SIGNOR, iPTMnet; PMID 15071501, 17570479]
Mark4 acts on Ywhaz [HPRD, PhosphoPoint, SPIKE; PMID 14676191, 17145710]
Prkca activates Ywhaz [HPRD, PhosphoPoint, SPIKE, Wang; PMID 11950841, 16713569]
Prkcd inhibits Ywhaz [HPRD, HPRD-phos, Kinexus, PhosphoSite, SIGNOR, iPTMnet, phosphoELM; PMID 9705322, 12861023]
Csnk1e activates Ywhaz [NetworKIN, Wang; PMID 17570479]
Pim1 (Serine/threonine-protein kinase pim-1) activates Ywhaz [SIGNOR; PMID 34697370]
Stk38 acts on Ywhaz [DOMINO, HPRD, PhosphoPoint, SPIKE; PMID 15324660]
Tlk2 acts on Ywhaz [HPRD, PhosphoPoint; PMID 10455159]
Signalling regulators without a cited paper, each activates Ywhaz: A0A8I6AVF8, A0A8J8XNH3, A6JJR8, Csnk1d, Csnk1g1, Csnk1g2, Csnk1g3, Hras, Lyn, Mapk11, Nras, Ppp2ca, Ppp2cal1, Ppp2r1a [Wang]; Nek3 [PhosphoNetworks, Wang]
Signalling regulators without a cited paper, each inhibits Ywhaz: F7EW79, Mapk1, Mapk3, Ppp2r2b [Wang]
Signalling regulators without a cited paper, each acts on Ywhaz: Map3k1 [PhosphoPoint]; Pdk1, Prkx [HPRD, PhosphoSite, phosphoELM]
Phosphorylation at Ser58 by Akt1 [HPRD, KEA, PhosphoSite, SIGNOR, dbPTM, phosphoELM; PMID 11956222, 12861023, 16376338, 9705322, 12865427, 15883165]; Mapkapk2 [HPRD, KEA, PhosphoSite, RLIMS-P, SIGNOR, phosphoELM; PMID 12861023, 11956222, 16376338, 9705322]; Sdk1 [KEA; PMID 11956222, 12861023, 16376338, 9705322]; Prkcd [HPRD, KEA, PhosphoSite, SIGNOR, phosphoELM; PMID 9705322, 12861023]; Prkaca [HPRD, KEA, PhosphoSite, SIGNOR, phosphoELM; PMID 12861023, 16376338]; Stk25 [HPRD, KEA, PhosphoSite, REACH, phosphoELM; PMID 15037601, 21081103]; Prkcd [SIGNOR; PMID 12861023]; Prkaca [SIGNOR; PMID 16376338]; Prkx [HPRD, PhosphoSite, phosphoELM]; Pdk1 [HPRD, PhosphoSite, phosphoELM]
Phosphorylation at Ser64 by Pim1 [SIGNOR; PMID 34697370]
Phosphorylation at Tyr179 by Src [PhosphoSite]
Phosphorylation at Ser184 by Mapk8 [HPRD, KEA, PhosphoNetworks, PhosphoSite, SIGNOR, dbPTM, phosphoELM; PMID 15696159, 11956222, 15071501, 7890696]; Akt1 [HPRD, KEA, PhosphoSite, phosphoELM; PMID 11956222, 15071501]; D4A5V8 [KEA, SIGNOR; PMID 17570479, 15071501]; Mapk10 [SIGNOR; PMID 15071501]; Mapk8 [SIGNOR; PMID 15071501]; Mapk9 [SIGNOR; PMID 15071501]
Phosphorylation at Thr232 by A0A8I6GCP2 [HPRD, KEA, PhosphoSite, SIGNOR, phosphoELM; PMID 18077418, 18452278, 18691976, 19415658, 19651622, 20068231, 9360956, 16045749, 17081983]; Bcr [HPRD, KEA, PhosphoSite, SIGNOR, phosphoELM; PMID 9360956, 16045749]; Csnk1a1 [SIGNOR; PMID 9360956]
Binding partners, no direction known: A0A8I5ZS13 [HINT, IntAct, SPIKE; PMID 15161933, 20224040, 23752268, 33961781]; A0A8I6A2T9 [SPIKE; PMID 20936779]; A0A8I6AL23 [HINT, HPRD, Lit-BM-17, SPIKE; PMID 8702721, 9299557, 20936779, 21988832]; A0A8I6ALV8 [DOMINO, HINT, SPIKE; PMID 15324660, 27291054]; A0A8I6AVK6 [HINT, HPRD, IntAct, SPIKE, Wang; PMID 16306228, 32707033, 17145710]; A6HG72 [BioGRID, HINT, HPRD, Lit-BM-17; PMID 22754302, 10627461, 10887121, 18299448, 19558434, 8631758, 9454760, 9425086]; A6HML6 [Lit-BM-17, SPIKE; PMID 20936779, 21988832]; A6HPZ0 [DOMINO, HINT, IntAct, SPIKE; PMID 15324660, 15161933, 17353931, 29473952, 33961781, 35271311, 17145710]; A6HQC8 [DOMINO, HINT, HPRD, IntAct, LMPID, Lit-BM-17, MPPI, SPIKE, Wang; PMID 12764136, 10713667, 12766774, 15629715, 16672277, 26496610, 33961781, 35271311, 17292828, 8601312]; A6HQD5 [HINT, SPIKE; PMID 15161933, 35271311]; A6HSJ2 [HPRD, LMPID, NetPath, SPIKE; PMID 10477722, 8278375]; A6HWZ9 [HINT, IntAct; PMID 33961781, 35271311]; A6I3C9 [HINT, HPRD, IntAct, Lit-BM-17, SPIKE; PMID 11912208, 15161933, 35271311]; A6IFX6 [HINT, HPRD, IntAct, SPIKE; PMID 15161933, 33961781, 35271311, 36931259]; A6IQA5 [HPRD, InnateDB, LMPID; PMID 16114898, 14690436]; A6IS26 [HINT, SPIKE; PMID 15161933, 17353931, 17145710]; A6IWQ8 [HINT, HPRD, IntAct, SPIKE; PMID 15161933, 26496610, 33961781, 36931259, 9312143]; A6J9J0 [HINT, IntAct, SPIKE; PMID 15161933, 15324660, 17353931, 35271311, 17145710]; A6J9Q9 [HINT, IntAct, SPIKE; PMID 15161933, 33961781, 35271311]; A6JCC7 [HINT, InnateDB, SPIKE; PMID 15161933, 16161933]; A6JNM5 [HINT, SPIKE; PMID 15161933, 35271311]; A6JP69 [HINT, SPIKE; PMID 33961781, 20936779]; A6JPK1 [HINT, SPIKE; PMID 15161933, 35271311]; A6JQK2 [HINT, IntAct, SPIKE; PMID 15161933, 35271311]; A6JW94 [HPRD, LMPID; PMID 9312143]; A6K6Z2 [BioGRID, DOMINO, HINT, HPRD, IntAct, LMPID, SPIKE; PMID 10102273, 25271362, 11864996, 33961781, 35271311]; A6KDS9 [HINT, IntAct, SPIKE; PMID 15161933, 27880917, 28330616, 33961781, 35271311]; A6KEQ6 [SPIKE; PMID 20936779]; A6KGU5 [DOMINO, HINT, IntAct, Lit-BM-17, SPIKE; PMID 15324660, 23455924]; A6KLN8 [HINT, IntAct, Lit-BM-17; PMID 16246723, 19766566, 25330109, 18418070]
Binding partners, no direction known: A6KME6 [HINT, HuRI, IntAct, SPIKE; PMID 17353931, 32296183, 17145710]; Aanat [HINT, HPRD, Lit-BM-17; PMID 11336675, 11427721, 8024705, 15644438]; Ablim1 [HINT, IntAct; PMID 33961781, 35271311, 36931259]; Adam22 [DOMINO, HINT, HPRD, IntAct, LMPID, Lit-BM-17, SPIKE; PMID 12589811, 16868027]; Akap13 [HINT, HPRD, IntAct, SPIKE; PMID 15161933, 33961781, 35271311, 15229649]; Akt1s1 [HINT, InnateDB, SPIKE; PMID 15161933, 35271311]; Apc [HINT, SPIKE; PMID 15161933, 35271311]; App [HINT, InnateDB, SPIKE; PMID 16049941, 21832049, 17145710]; Arhgap21 [HINT, IntAct, SPIKE; PMID 15161933, 33961781, 35271311, 36931259]; Arhgef16 [HINT, IntAct, SPIKE; PMID 15161933, 33961781]; Atl2 [HINT, SPIKE; PMID 15161933, 35271311]; Atp5f1a [DOMINO, HINT, HPRD, IntAct, SPIKE; PMID 15324660, 15161933]; Atxn1 [DOMINO, HINT, HPRD, InnateDB, IntAct, LMPID, Lit-BM-17, SPIKE; PMID 12757707, 20037628, 35271311, 32814053, 16713569]; Bad [BioGRID, HINT, HPRD, IntAct, Lit-BM-17, SPIKE, Wang; PMID 21076048, 11410287, 11526496, 11697890, 19667065, 33961781, 36931259, 21988832, 23397142, 19427857, 25770209, 20936779]; Baiap2 [HINT, IntAct; PMID 19933840, 33961781, 35271311, 36931259]; Bcar1 [HINT, HPRD; PMID 10026197, 35271311]; Cad [HINT, SPIKE; PMID 15161933, 35271311]; Cbl [HINT, HPRD, IntAct, Lit-BM-17; PMID 35271311, 36931259, 9367879, 11697890, 20618440, 9632690]; Cdc25c [HINT, HPRD, IntAct, SPIKE, Wang; PMID 15161933, 27880917, 29039919, 35271311, 10864927]; Cdk18 [HINT, IntAct; PMID 15161933, 33961781, 35271311, 36931259]; Cep126 [HPRD, SPIKE; PMID 16169070, 17145710]; Cep170 [HINT, IntAct, SPIKE; PMID 15161933, 36931259]; Cfl1 [DOMINO, HINT, HPRD, IntAct, SPIKE; PMID 12361576, 15161933, 12323073, 17145710]; Cgn [HINT, IntAct, SPIKE; PMID 15161933, 33961781, 35271311]; Chaf1a [HINT, Lit-BM-17, SPIKE; PMID 35271311, 20936779, 21209461]; Cops5 [Lit-BM-17, SPIKE; PMID 20936779, 21145461]; Crtc2 [HINT, HPRD; PMID 33961781, 35271311, 36931259, 16306228]; Dcp1a [HINT, SPIKE; PMID 15161933, 35271311]; Dennd4a [HINT, IntAct, SPIKE; PMID 15161933, 33961781, 35271311, 36931259]; Dffa [DOMINO, HINT, HPRD, SPIKE; PMID 15324660, 17353931, 17145710]
Binding partners, no direction known: Dync1h1 [HINT, SPIKE; PMID 15161933, 35271311]; Edc3 [HINT, IntAct, SPIKE; PMID 15161933, 17353931, 35271311, 17145710]; Eef1a1 [HINT, SPIKE; PMID 15161933, 17361185]; Eef1a1l1 [HINT, SPIKE; PMID 15161933, 17361185]; Eef1a1l2 [HINT, SPIKE; PMID 15161933, 17361185]; Eif3a [HINT, Lit-BM-17, SPIKE; PMID 15161933, 20936779]; Eif4a3 [DOMINO, SPIKE; PMID 15324660]; Eif4g1 [HINT, SPIKE; PMID 15161933, 17361185]; Eno1-ps1 [DOMINO, HINT, HPRD, IntAct, Lit-BM-17, SPIKE; PMID 15324660, 15161933, 23414517]; Eno1-ps20 [DOMINO, HINT, HPRD, IntAct, Lit-BM-17, SPIKE; PMID 15324660, 15161933, 23414517]; Entrep1 [HINT, IntAct; PMID 33961781, 34927784]; Epb41l2 [SPIKE; PMID 20936779]; Epb41l3 [DOMINO, HINT, HPRD, IntAct, SPIKE; PMID 15324660, 16368544, 17353931, 33961781, 17145710]; Esyt1 [HINT, SPIKE; PMID 15161933, 35271311]; Exo1 [HINT, Lit-BM-17; PMID 21533173, 22222486, 35271311]; Fam13b [SPIKE; PMID 20936779]; Fam53c [HINT, SPIKE; PMID 33961781, 35271311, 36931259, 20936779]; Fhod1 [SPIKE; PMID 20936779]; Foxo1 [HINT, HPRD, InnateDB, IntAct, SPIKE, Wang; PMID 11237865, 33961781, 35271311, 36931259]; Fscn1 [HINT, SPIKE; PMID 15161933, 20603015]; Gabarapl2 [HINT, Lit-BM-17; PMID 20562859, 21900206]; Gapvd1 [HINT, SPIKE; PMID 15161933, 35271311]; Gch1 [InnateDB, IntAct, Lit-BM-17; PMID 21988832]; Gigyf2 [HINT, SPIKE; PMID 15161933, 35271311]; Gp1bb [BioGRID, HINT, HPRD, Lit-BM-17; PMID 8034572, 10627461, 9454760, 9425086]; Gpsm3 [HINT, HuRI, IntAct; PMID 33961781, 32296183]; Hdac4 [HINT, HPRD, IntAct, Lit-BM-17, SPIKE; PMID 11504882, 15161933, 15964851, 23752268, 33961781, 35271311, 11486037]; Hdac5 [HINT, IntAct, SPIKE; PMID 15161933, 23752268, 33961781, 35271311]; Hdac9 [SPIKE; PMID 20936779]; Hnrnpd [InnateDB, SPIKE; PMID 26318153, 17145710]
Binding partners, no direction known: Hsp90aa1 [HINT, SPIKE; PMID 15161933, 31273033]; Hspa1a [DOMINO, HPRD, SPIKE; PMID 15324660]; Il9r [DOMINO, HPRD, IntAct, Lit-BM-17, SPIKE; PMID 10642536]; Kcnk3 [HINT, HPRD; PMID 12433946, 16420525]; Kiaa0232 [SPIKE; PMID 20936779]; Kiaa0930 [HINT, HPRD, IntAct, SPIKE; PMID 17353931, 33961781, 35271311, 15324660, 17145710]; Kif1c [HINT, HPRD, IntAct; PMID 35271311, 36931259, 10559254, 21988832]; Kif5b [DOMINO, HINT, HPRD, IntAct, SPIKE; PMID 15324660, 15161933, 17353931, 33961781, 35271311, 17145710]; Klc1 [HINT, IntAct, SPIKE; PMID 17353931, 33961781, 35271311, 36931259, 17145710]; Klc2 [DOMINO, HINT, HPRD, IntAct, SPIKE; PMID 15324660, 15161933, 33961781, 35271311, 36931259]; Klc3 [HINT, IntAct, SPIKE; PMID 15161933, 33961781, 35271311]; Klc4 [DOMINO, HINT, HPRD, IntAct, SPIKE; PMID 15324660, 17353931, 33961781, 35271311, 36931259, 17145710]; Krt18 [HINT, HPRD, IntAct, SPIKE; PMID 15314064, 19357195, 11917136, 9524113]; Krt18 [HINT, HPRD, IntAct, SPIKE; PMID 15314064, 19357195, 11917136, 9524113]; Larp1 [DOMINO, HINT, HPRD, IntAct, SPIKE; PMID 15324660, 15161933, 17353931, 35271311, 36931259, 17145710]; Lcp2 [HINT, NetPath, SPIKE; PMID 17353368]; Lima1 [HINT, SPIKE; PMID 15161933, 36931259]; Lrpprc [HINT, SPIKE; PMID 15161933, 36931259]; Lrrk2 [HINT, IntAct, Lit-BM-17; PMID 20642453, 23075850, 24351927, 24510904, 24947832]; Madd [HINT, Lit-BM-17, SPIKE; PMID 16959763, 20936779]; Map2k5 [SPIKE; PMID 20936779]; Map3k20 [HINT, InnateDB, IntAct, Lit-BM-17; PMID 33961781, 35271311, 36931259, 21988832]; Map3k4 [SPIKE; PMID 20936779]; Mark3 [HINT, HPRD, IntAct, Lit-BM-17, SPIKE; PMID 14676191, 15161933, 16306228, 16959763, 25852190, 32707033, 33961781, 35271311, 36931259, 16968750, 20642453, 26496610, 17145710]; Mdm4 [HPRD, LMPID, SPIKE; PMID 16511560, 16227609, 16943424]; Mef2c [SPIKE; PMID 20936779]; Mphosph9 [HINT, SPIKE; PMID 35271311, 20936779]; Msl2 [SPIKE; PMID 20936779]; Mtor [HINT, InnateDB, IntAct, SPIKE; PMID 15161933, 35271311]; Mycbp2 [HINT, IntAct, SPIKE; PMID 15161933, 26496610, 35271311]
Binding partners, no direction known: Myh9 [Lit-BM-17, SPIKE; PMID 20618440, 20936779]; Nckap1 [HINT, SPIKE; PMID 17353931, 35271311, 17145710]; Nedd4l [HINT, Lit-BM-17, SPIKE; PMID 35271311, 15161933, 20936779]; Nolc1 [HINT, SPIKE; PMID 15161933, 17353931, 17145710]; Pacs2 [HINT, IntAct; PMID 19481529, 33961781]; Pard3 [HINT, HPRD, IntAct, SPIKE; PMID 14676191, 15161933, 33961781, 35271311, 36931259, 17145710]; Pard6a [HPRD, SPIKE; PMID 14676191, 17145710]; Pard6b [HPRD, SPIKE; PMID 14676191, 17145710]; Pcm1 [HINT, SPIKE; PMID 15161933, 26616734, 36931259]; Pfkfb2 [HINT, HPRD, IntAct, SPIKE; PMID 15161933, 33961781, 35271311, 36931259, 12853467]; Pik3c2b [HINT, IntAct, SPIKE; PMID 15161933, 33961781, 35271311]; Pkp2 [HINT, IntAct; PMID 12941695, 35271311]; Ppfibp1 [HINT, IntAct, SPIKE; PMID 15161933, 35271311, 36931259]; Prkce [HINT, InnateDB, IntAct, LMPID, Lit-BM-17; PMID 12893243, 19662078, 8601312, 11950841]; Prkd1 [HINT, InnateDB; PMID 12893243, 35271311]; Prlr [DOMINO, HPRD, LMPID, SPIKE; PMID 12819209]; Ptpn13 [HINT, HPRD; PMID 35271311, 36931259, 7536343]; Q6LED0 [HINT, IntAct, Lit-BM-17; PMID 16246723, 19766566, 25330109, 18418070]; Rai14 [HINT, IntAct, SPIKE; PMID 15161933, 17353931, 33961781, 35271311, 17145710]; Ralgps2 [DOMINO, HINT, HPRD, IntAct, SPIKE; PMID 15324660, 17353931, 33961781, 35271311, 36931259, 17145710]; Rap1gap2 [SPIKE; PMID 20936779]; Rasal3 [SPIKE; PMID 20936779]; Rem1 [HPRD, Lit-BM-17; PMID 10441394]; Rictor [HINT, IntAct; PMID 19720745, 33961781, 35271311]; Rin1 [DOMINO, HINT, HPRD, SPIKE; PMID 9144171, 33961781]; Rmdn3 [HINT, SPIKE; PMID 35271311, 20936779]; Rnd3 [HINT, IntAct, LMPID, Lit-BM-17; PMID 23622247]; Rptor [HINT, InnateDB; PMID 18439900, 35271311]; Sh3bp5l [HINT, IntAct, SPIKE; PMID 15161933, 33961781]; Sik3 [HINT, HPRD, IntAct, Wang; PMID 16306228, 35271311, 36931259]
Binding partners, no direction known: Simc1 [SPIKE; PMID 20936779]; Sorbs2 [HINT, IntAct, Lit-BM-17, SPIKE; PMID 15161933, 36931259, 21988832]; Srgap1 [HINT, IntAct, SPIKE; PMID 15161933, 33961781, 35271311]; Srgap2 [HINT, IntAct, SPIKE; PMID 15161933, 33961781, 35271311, 36931259]; Stk11 [HINT, IntAct; PMID 22575644, 28368277]; Synpo [SPIKE; PMID 20936779]; Synpo2 [SPIKE; PMID 20936779]; Tbc1d4 [HINT, InnateDB, IntAct, SPIKE; PMID 15161933, 33961781, 35271311]; Tbxa2r [HPRD, Lit-BM-17; PMID 16413928]; Th [HINT, HPRD, Lit-BM-17; PMID 18181650, 19801645, 34031189, 11359875]; Tp53bp2 [HINT, IntAct, SPIKE; PMID 15161933, 26496610, 36931259]; Tra2b [DOMINO, HINT, HPRD, SPIKE; PMID 15324660, 17353931, 17145710]; Trim21 [DOMINO, HINT, HPRD, SPIKE; PMID 15324660, 29673441]; Tsc1 [HINT, HPRD, InnateDB, SPIKE; PMID 12176984, 35271311, 16713569]; Tsc2 [BioGRID, DOMINO, HINT, HPRD, InnateDB, IntAct, Lit-BM-17, SPIKE; PMID 22001647, 12438239, 12176984, 12468542, 15161933, 16636147, 35271311, 12364343, 20618440]; Tubb5 [DOMINO, HPRD, InnateDB, SPIKE; PMID 15324660]; Ubb [DOMINO, InnateDB; PMID 15324660, 24816145]; Ubc [DOMINO, HPRD, SPIKE; PMID 15324660]; Vcp [HINT, IntAct, Lit-BM-17, SPIKE; PMID 15161933, 21988832, 23383273]; Vim [HINT, HPRD, IntAct, SPIKE; PMID 10887173, 15161933, 36931259, 16713569]; Virma [HINT, SPIKE; PMID 15161933, 35271311]; Wdr77 [DOMINO, SPIKE; PMID 15324660]; Wee1 [HINT, HPRD, IntAct, Lit-BM-17, SPIKE; PMID 15161933, 35271311, 36931259]; Wnk1 [HINT, IntAct, SPIKE; PMID 35271311, 20936779]; Wnk2 [HINT, SPIKE; PMID 35271311, 20936779]; Wtap [HINT, SPIKE; PMID 15161933, 35271311]; Wwtr1 [HINT, Lit-BM-17, SPIKE; PMID 11118213, 20936779]; Xrcc6 [HPRD, SPIKE; PMID 16169070]; Yap1 [BioGRID, HINT, IntAct, Lit-BM-17, SPIKE; PMID 29069755, 15161933, 24255178, 25670079, 26578655, 33961781]; Ywhaz [BioGRID, DOMINO, HINT, HPRD, Lit-BM-17, NetPath; PMID 20384366, 37122473, 16376338, 10488331, 10887173, 11336675, 12861023, 16246723, 17235285, 19647741, 19662078, 20679480, 21908710, 22450747, 22922483, 23622247, 23808890, 24504455, 25909186, 26644359, 26888287, 27596722, 28368277, 29028171, 29039919, 29408703, 29473952, 29649512, 29924885, 31581174, 31988522, 32180932, 32970425, 33556406, 33744286, 35078985, 35781025, 36484727, 9454760, 20618440, 20936779, 10477722]
Binding partners, no direction known: Zfp839 [SPIKE; PMID 20936779]